Butanoate metabolism - Rahnella victoriana
KEGG pathway rvc00650
Organism: Rahnella victoriana (Prokaryotes > Bacteria > Enterobacteria > Rahnella)
Genes are placed on KEGG's reference pathway by orthology. The organism may not use every step.
Class: Metabolism > Carbohydrate metabolism

[GABA (gamma-Aminobutyrate) shunt (module M00027, partly present)]
Step 1: L-Glutamate => 4-Aminobutanoate. Reaction R00261. No gene is listed for this step.
Step 2: 4-Aminobutanoate <=> Succinate semialdehyde. 4-Aminobutanoate + 2-Oxoglutarate <=> Succinate semialdehyde + L-Glutamate (R01648, EC 2.6.1.19). Catalysed by 4-aminobutyrate aminotransferase: J9880_23205.
Step 3: Succinate semialdehyde => Succinate. Succinate semialdehyde + NAD+ + H2O <=> Succinate + NADH + H+ (R00713, EC 1.2.1.16, 1.2.1.24). Catalysed by succinate-semialdehyde dehydrogenase / glutarate-semialdehyde dehydrogenase: J9880_05470, J9880_14665; succinate-semialdehyde dehydrogenase: J9880_20495, J9880_23315. Alternatively: Succinate semialdehyde + NADP+ + H2O <=> Succinate + NADPH + H+ (R00714, EC 1.2.1.16, 1.2.1.79). Catalysed by succinate-semialdehyde dehydrogenase / glutarate-semialdehyde dehydrogenase: J9880_05470, J9880_14665; succinate-semialdehyde dehydrogenase: J9880_20495, J9880_23315.

[Further reactions]
- Succinate <=> Fumarate. Quinone + Succinate <=> Hydroquinone + Fumarate (R02164, EC 1.3.5.1). Catalysed by succinate dehydrogenase flavoprotein subunit: sdhA (J9880_01430); succinate dehydrogenase iron-sulfur subunit: J9880_01425; succinate dehydrogenase cytochrome b subunit: sdhC (J9880_01440); succinate dehydrogenase membrane anchor subunit: sdhD (J9880_01435); succinate dehydrogenase flavoprotein subunit: frdA (J9880_09830); succinate dehydrogenase iron-sulfur subunit: J9880_09825; succinate dehydrogenase subunit C: frdC (J9880_09820); succinate dehydrogenase subunit D: frdD (J9880_09815).
- Pyruvate => Acetyl-CoA. Acetyl-CoA + Formate <=> CoA + Pyruvate (R00212, EC 2.3.1.54). Catalysed by formate C-acetyltransferase: pflB (J9880_15235).
- Pyruvate => (S)-2-Acetolactate. (S)-2-Acetolactate + CO2 <=> 2 Pyruvate (R00226, EC 2.2.1.6). Catalysed by acetolactate synthase I/II/III large subunit: ilvI (J9880_04230), alsS (J9880_04800), ilvG (J9880_06895); acetolactate synthase I/III small subunit: ilvN (J9880_04225); acetolactate synthase II small subunit: ilvM (J9880_06890).
- (S)-2-Acetolactate => (R)-Acetoin. (S)-2-Acetolactate <=> (R)-Acetoin + CO2 (R02948, EC 4.1.1.5). Catalysed by acetolactate decarboxylase: budA (J9880_04795).
- (R)-Acetoin <=> (R,R)-Butane-2,3-diol. (R,R)-Butane-2,3-diol + NAD+ <=> (R)-Acetoin + NADH + H+ (R02946, EC 1.1.1.4). Catalysed by meso-butanediol dehydrogenase / (S,S)-butanediol dehydrogenase / diacetyl reductase: J9880_22315.
- Diacetyl => (R)-Acetoin. (R)-Acetoin + NAD+ <=> Diacetyl + NADH + H+ (R02855, EC 1.1.1.303). Catalysed by meso-butanediol dehydrogenase / (S,S)-butanediol dehydrogenase / diacetyl reductase: J9880_22315.
- Diacetyl => (S)-Acetoin. Diacetyl + NADH + H+ <=> (S)-Acetoin + NAD+ (R09078, EC 1.1.1.304). Catalysed by meso-butanediol dehydrogenase / (S,S)-butanediol dehydrogenase / diacetyl reductase: J9880_22315; meso-butanediol dehydrogenase / (S,S)-butanediol dehydrogenase / diacetyl reductase: J9880_06400.
- (S)-Acetoin <=> (S,S)-Butane-2,3-diol. (S,S)-Butane-2,3-diol + NAD+ <=> (S)-Acetoin + NADH + H+ (R03707, EC 1.1.1.76). Catalysed by meso-butanediol dehydrogenase / (S,S)-butanediol dehydrogenase / diacetyl reductase: J9880_22315; meso-butanediol dehydrogenase / (S,S)-butanediol dehydrogenase / diacetyl reductase: J9880_06400.
- Pyruvate => Acetyl-CoA. 2 Reduced ferredoxin + Acetyl-CoA + CO2 + 2 H+ <=> 2 Oxidized ferredoxin + Pyruvate + CoA (R01196, EC 1.2.7.1). Catalysed by pyruvate-ferredoxin/flavodoxin oxidoreductase: nifJ (J9880_19075).
- Butanal => Butanoyl-CoA. Butanal + CoA + NAD+ <=> Butanoyl-CoA + NADH + H+ (R01172, EC 1.2.1.10). Catalysed by acetaldehyde dehydrogenase / alcohol dehydrogenase: adhE (J9880_20180).
- Crotonoyl-CoA => Butanoyl-CoA. Butanoyl-CoA + NAD+ <=> Crotonoyl-CoA + NADH + H+ (R01171, EC 1.3.1.44). Catalysed by enoyl-[acyl-carrier protein] reductase / trans-2-enoyl-CoA reductase (NAD+): J9880_23250.
- Crotonoyl-CoA <=> (S)-3-Hydroxybutanoyl-CoA. (S)-3-Hydroxybutanoyl-CoA <=> Crotonoyl-CoA + H2O (R03026, EC 4.2.1.17). Catalysed by 3-hydroxyacyl-CoA dehydrogenase / enoyl-CoA hydratase / 3-hydroxybutyryl-CoA epimerase: fadJ (J9880_13860); 3-hydroxyacyl-CoA dehydrogenase / enoyl-CoA hydratase / 3-hydroxybutyryl-CoA epimerase / enoyl-CoA isomerase: fadB (J9880_06270).
- (S)-3-Hydroxybutanoyl-CoA <=> Acetoacetyl-CoA. (S)-3-Hydroxybutanoyl-CoA + NAD+ <=> Acetoacetyl-CoA + NADH + H+ (R01975, EC 1.1.1.35). Catalysed by 3-hydroxyacyl-CoA dehydrogenase / enoyl-CoA hydratase / 3-hydroxybutyryl-CoA epimerase: fadJ; 3-hydroxyacyl-CoA dehydrogenase / enoyl-CoA hydratase / 3-hydroxybutyryl-CoA epimerase / enoyl-CoA isomerase: fadB.
- (S)-3-Hydroxybutanoyl-CoA <=> (R)-3-Hydroxybutanoyl-CoA (R03276, EC 5.1.2.3). Catalysed by 3-hydroxyacyl-CoA dehydrogenase / enoyl-CoA hydratase / 3-hydroxybutyryl-CoA epimerase: fadJ; 3-hydroxyacyl-CoA dehydrogenase / enoyl-CoA hydratase / 3-hydroxybutyryl-CoA epimerase / enoyl-CoA isomerase: fadB.
- 4-Hydroxybutanoic acid <=> Succinate semialdehyde. 4-Hydroxybutanoic acid + NAD+ <=> Succinate semialdehyde + NADH + H+ (R01644, EC 1.1.1.61). Catalysed by 4-hydroxybutyrate dehydrogenase / sulfolactaldehyde 3-reductase: yihU (J9880_05845).
- meso-2,3-Butanediol <=> (R)-Acetoin. meso-2,3-Butanediol + NAD+ <=> (R)-Acetoin + NADH + H+ (R10505, EC 1.1.1.-). Catalysed by meso-butanediol dehydrogenase / (S,S)-butanediol dehydrogenase / diacetyl reductase: J9880_22315; meso-butanediol dehydrogenase / (S,S)-butanediol dehydrogenase / diacetyl reductase: J9880_06400.
